Pentose phosphate pathway in Trichodesmium erythraeum IMS101
Subsystem of EMBL GEMs Trichodesmium erythraeum IMS101, a genome-scale metabolic model of Trichodesmium erythraeum IMS101. It holds 13 reactions and 14 genes.
The model file names no subsystems; reactions are grouped by the subsystem or pathway that their identifiers have in BiGG, VMH, KEGG or MetaCyc, so a group may be only a fragment of its pathway.

1. Glucose 6-phosphate dehydrogenase (G6PDH2r), EC 1.1.1.49
   D-Glucose 6-phosphate + NADP+ ⇌ 6-phospho-D-glucono-1,5-lactone + H+ + NADPH  (cytosol)
   Genes: WP_011610514.1

2. 6-phosphogluconolactonase (PGL), EC 3.1.1.31
   6-phospho-D-glucono-1,5-lactone + H2O → 6-Phospho-D-gluconate + H+  (cytosol)
   Genes: WP_011610382.1

3. Phosphogluconate dehydrogenase (GND), EC 1.1.1.44
   6-Phospho-D-gluconate + NADP+ → CO2 + NADPH + D-Ribulose 5-phosphate  (cytosol)
   Genes: WP_011611465.1

4. Ribulose 5-phosphate 3-epimerase (RPE), EC 5.1.3.1
   D-Ribulose 5-phosphate ⇌ D-Xylulose 5-phosphate  (cytosol)
   Genes: WP_011612163.1

5. Transketolase (TKT1), EC 2.2.1.1
   Alpha-D-Ribose 5-phosphate + D-Xylulose 5-phosphate ⇌ Glyceraldehyde 3-phosphate + Sedoheptulose 7-phosphate  (cytosol)
   Genes: WP_011610305.1 or WP_011610546.1

6. Transaldolase (TALA), EC 2.2.1.2
   Glyceraldehyde 3-phosphate + Sedoheptulose 7-phosphate ⇌ D-Erythrose 4-phosphate + D-Fructose 6-phosphate  (cytosol)
   Genes: WP_011610160.1 or WP_011610367.1 or WP_011610513.1

7. Sedoheptulose 1,7-bisphosphate D-glyceraldehyde-3-phosphate-lyase (FBA3), EC 4.1.2.13
   Sedoheptulose 1,7-bisphosphate ⇌ Dihydroxyacetone phosphate + D-Erythrose 4-phosphate  (cytosol)
   Genes: WP_011613437.1

8. Transketolase (TKT2), EC 2.2.1.1
   D-Erythrose 4-phosphate + D-Xylulose 5-phosphate ⇌ D-Fructose 6-phosphate + Glyceraldehyde 3-phosphate  (cytosol)
   Genes: WP_011610305.1 or WP_011610546.1

9. Phosphofructokinase (s7p) (PFK_3), EC 2.7.1.11
   ATP + Sedoheptulose 7-phosphate → ADP + H+ + Sedoheptulose 1,7-bisphosphate  (cytosol)
   Genes: WP_011612876.1

10. Sedoheptulose-bisphosphatase (SBP), EC 3.1.3.37
   H2O + Sedoheptulose 1,7-bisphosphate → Phosphate + Sedoheptulose 7-phosphate  (cytosol)
   Genes: WP_011610512.1 or WP_011610727.1

11. Ribose-5-phosphate isomerase (RPI), EC 5.3.1.6
   Alpha-D-Ribose 5-phosphate ⇌ D-Ribulose 5-phosphate  (cytosol)
   Genes: WP_011612095.1

12. Glucose 6 phosphate isomerase (G6PI), EC 5.3.1.9
   D-Glucose 6-phosphate ⇌ Beta D glucose 6 phosphate  (cytosol)

13. Beta-D-Glucose-6-phosphate NADP+ 1-oxoreductase (G6PBDH), EC 1.1.1.49
   NADP+ + Beta D glucose 6 phosphate → 6-phospho-D-glucono-1,5-lactone + H+ + NADPH  (cytosol)
   Genes: WP_011610514.1

Genes: WP_011613437.1, WP_011610514.1, WP_011611465.1, WP_011612876.1, WP_011610382.1, WP_011612163.1, WP_011612095.1, WP_011610512.1, WP_011610727.1, WP_011610160.1, WP_011610367.1, WP_011610513.1, WP_011610305.1, WP_011610546.1